Kat2a
Organism: Rattus norvegicus (translated from human by orthology)
Identifier: D4ACX5

Regulation collected from pathway and interaction resources:
A0A8I6A6S0 activates Kat2a [PhosphoSite, SIGNOR; PMID 24870244, 32827753]
A0A8I5ZYY0 activates Kat2a [SPIKE; PMID 20224553]
A6J3X1 activates Kat2a [SPIKE; PMID 20224553]
A6KLN9 activates Kat2a [SPIKE; PMID 20224553]
A6KNB5 activates Kat2a [SPIKE; PMID 20224553]
H2ac18 (Histone H2A type 2-A) activates Kat2a [SPIKE; PMID 20224553]
H2ac25 (Histone H2A type 3) activates Kat2a [SPIKE; PMID 20224553]
H2aj (Histone H2A.J) activates Kat2a [SPIKE; PMID 20224553]
Hist1h2anl2 activates Kat2a [SPIKE; PMID 20224553]
Binding partners, no direction known: Atxn7 [HPRD, SPIKE; PMID 15115762, 17145710]; Crebbp [HPRD, Wang; PMID 9742083]; Ep300 [HPRD, Wang; PMID 9742083]; Kat2a [HINT, Lit-BM-17; PMID 21157427, 22464331, 28002667, 29211711, 30998845, 37040526, 12482983]; Notch1 [HPRD, SPIKE, Wang; PMID 10747963]; Rela [HINT, SPIKE; PMID 19339690]; Sirt2 [HPRD, SPIKE; PMID 12887892, 17145710]; Tacc2 [HPRD, Lit-BM-17; PMID 14767476]; Taf9 [DIP, Wang; PMID 12660246]; Xrcc6 [HINT, HPRD, Lit-BM-17, MPPI; PMID 9488450, 9488451]